L-arginine biosynthesis in Subtercola vilae

Class: Amino-acid biosynthesis. Proteins placed by automatic annotation (unreviewed entries).

Sub-pathway: N(2)-acetyl-L-ornithine from L-glutamate
Step 1 of 4: amino-acid N-acetyltransferase (EC 2.3.1.1); glutamate N-acetyltransferase (EC 2.3.1.35). Genes: argJ (D4765_12500, A0A4V4REN6)
  L-glutamate + acetyl-CoA = N-acetyl-L-glutamate + CoA + H(+) [RHEA:24292]
  N(2)-acetyl-L-ornithine + L-glutamate = N-acetyl-L-glutamate + L-ornithine [RHEA:15349]
Step 2 of 4: acetylglutamate kinase (EC 2.7.2.8). Genes: argB (D4765_12505, A0A4T2BSL0)
  N-acetyl-L-glutamate + ATP = N-acetyl-L-glutamyl 5-phosphate + ADP [RHEA:14629]
Step 3 of 4: N-acetyl-gamma-glutamyl-phosphate reductase (EC 1.2.1.38). Genes: argC (D4765_12495, A0A4T2BSD0)
  N-acetyl-L-glutamate 5-semialdehyde + phosphate + NADP(+) = N-acetyl-L-glutamyl 5-phosphate + NADPH + H(+) [RHEA:21588]

Sub-pathway: carbamoyl phosphate from bicarbonate
Step 1 of 1: carbamoyl-phosphate synthase (glutamine-hydrolyzing) (EC 6.3.5.5). Genes: carA (D4765_07885, A0A4T2C665)
  hydrogencarbonate + L-glutamine + 2 ATP + H2O = carbamoyl phosphate + L-glutamate + 2 ADP + phosphate + 2 H(+) [RHEA:18633]
  L-glutamine + H2O = L-glutamate + NH4(+) [RHEA:15889]
Step 1 of 1: carbamoyl-phosphate synthase (glutamine-hydrolyzing) (EC 6.3.5.5); carbamoyl-phosphate synthase (ammonia) (EC 6.3.4.16). Genes: carB (D4765_07890, A0A4T2C627)
  hydrogencarbonate + L-glutamine + 2 ATP + H2O = carbamoyl phosphate + L-glutamate + 2 ADP + phosphate + 2 H(+) [RHEA:18633]
  hydrogencarbonate + NH4(+) + 2 ATP = carbamoyl phosphate + 2 ADP + phosphate + 2 H(+) [RHEA:18029]

Sub-pathway: L-arginine from L-ornithine and carbamoyl phosphate
Step 2 of 3: argininosuccinate synthase (EC 6.3.4.5). Genes: argG (D4765_09865, A0A4T2BY76)
  L-citrulline + L-aspartate + ATP = 2-(N(omega)-L-arginino)succinate + AMP + diphosphate + H(+) [RHEA:10932]
Step 3 of 3: argininosuccinate lyase (EC 4.3.2.1). Genes: argH (D4765_12520, A0A4T2BTA2)
  2-(N(omega)-L-arginino)succinate = fumarate + L-arginine [RHEA:24020]
